S-adenosylmethioninamine biosynthesis in Oryza barthii

Class: Amine and polyamine biosynthesis. Proteins placed by automatic annotation (unreviewed entries).

Sub-pathway: S-adenosylmethioninamine from S-adenosyl-L-methionine
Step 1 of 1: adenosylmethionine decarboxylase (EC 4.1.1.50). Genes: OBART02G23770 (A0A0D3F7I1), OBART04G17500 (A0A0D3FXI6), OBART05G02820 (A0A0D3G325), OBART09G10750 (A0A0D3H705)
  S-adenosyl-L-methionine + H(+) = S-adenosyl 3-(methylsulfanyl)propylamine + CO2 [RHEA:15981]

Not placed at a step:
Other members. Genes: OBART05G07680 (A0A0D3G4N0), OBART09G10150 (A0A0D3H6T8)
